# Nxph4
Organism: Mus musculus (translated from human by orthology)
Evidence: text mining, prediction, high-throughput screens or automatic expansion of pathway diagrams; not curated as such by hand
Identifier: G3X9N5

Text-mined or predicted regulation:
1. Transcription factors without a cited paper, each regulates transcription of Nxph4: Ctcf, Egr1, Foxa1, Stat1 [PAZAR, DoRothEA confidence D]; Mbd3, Prdm14 [ReMap, DoRothEA confidence D]; Rfx5 [HOCOMOCO, ReMap, DoRothEA confidence C]